One subsystem of EMBL GEMs Fischerella thermalis PCC 7521, a genome-scale metabolic model of Fischerella thermalis PCC 7521: 8 reactions and 7 genes.
The model file names no subsystems; reactions are grouped by the subsystem or pathway that their identifiers have in BiGG, VMH, KEGG or MetaCyc, so a group may be only a fragment of its pathway.

1. D-serine dehydrogenase
   Nicotinamide adenine dinucleotide phosphate + D-Serine <-> 2-Aminomalonate semialdehyde + H+ + Nicotinamide adenine dinucleotide phosphate - reduced  (cytosol)
   Genes: UYK_RS0116970

2. L-serine dehydrogenase, EC 1.1.1.276
   Nicotinamide adenine dinucleotide phosphate + L-Serine <-> 2-Aminomalonate semialdehyde + H+ + Nicotinamide adenine dinucleotide phosphate - reduced  (cytosol)
   Genes: UYK_RS0116970 or UYK_RS0104020

3. Phosphoglycerate dehydrogenase, EC 1.1.1.95
   3-Phospho-D-glycerate + Nicotinamide adenine dinucleotide -> 3-Phosphohydroxypyruvate + H+ + Nicotinamide adenine dinucleotide - reduced  (cytosol)
   Genes: serA

4. Phosphoserine transaminase, EC 2.6.1.52
   3-Phosphohydroxypyruvate + L-Glutamate -> 2-Oxoglutarate + O-Phospho-L-serine  (cytosol)
   Genes: UYK_RS0102655

5. Phosphoserine phosphatase (L-serine), EC 3.1.3.3
   H2O + O-Phospho-L-serine -> Phosphate + L-Serine  (cytosol)

6. Glycine hydroxymethyltransferase, reversible, EC 2.1.2.1
   L-Serine + 5,6,7,8-Tetrahydrofolate <-> Glycine + H2O + 5,10-Methylenetetrahydrofolate  (cytosol)
   Genes: glyA

7. L-serine deaminase, EC 4.3.1.19
   L-Serine -> Ammonium + Pyruvate  (cytosol)
   Genes: ilvA

8. L-threonine dehydrogenase, EC 1.1.1.103
   Nicotinamide adenine dinucleotide + L-Threonine -> L-2-Amino-3-oxobutanoate + H+ + Nicotinamide adenine dinucleotide - reduced  (cytosol)
   Genes: UYK_RS0118550

Subsystem: Glycine and Serine Metabolism